L-phenylalanine biosynthesis in Domibacillus epiphyticus

Class: Amino-acid biosynthesis. Proteins placed by automatic annotation (unreviewed entries).

Sub-pathway: phenylpyruvate from prephenate
Step 1 of 1: prephenate dehydratase (EC 4.2.1.51). Genes: BTO28_06325 (A0A1V2A990)
  prephenate + H(+) = 3-phenylpyruvate + CO2 + H2O [RHEA:21648]
